Cellular respiration > oxidative phosphorylation > NADH dehydrogenase complex > module N (electron input)
Pisum sativum, MapMan bin assignment (PLAZA 5.0)

Identifier: 2.4.1.1
Parent bin: Cellular respiration > oxidative phosphorylation > NADH dehydrogenase complex
Child terms with annotated genes: Cellular respiration > oxidative phosphorylation > NADH dehydrogenase complex > module N (electron input) > component NQO1 (1); Cellular respiration > oxidative phosphorylation > NADH dehydrogenase complex > module N (electron input) > component NQO2 (1); Cellular respiration > oxidative phosphorylation > NADH dehydrogenase complex > module N (electron input) > component NQO3 (1)

Cellular respiration > oxidative phosphorylation > NADH dehydrogenase complex > module N (electron input) > component NQO1 (1):
Psat6g040120

Cellular respiration > oxidative phosphorylation > NADH dehydrogenase complex > module N (electron input) > component NQO2 (1):
Psat5g303080

Cellular respiration > oxidative phosphorylation > NADH dehydrogenase complex > module N (electron input) > component NQO3 (1):
Psat5g119880
